Upstream protein: GSPT2
Organism: Homo sapiens
Modification: phosphorylation
Evidence: text mining, prediction, high-throughput screens or automatic expansion of pathway diagrams; not curated as such by hand; the effect may be indirect
Protein name: Eukaryotic peptide chain release factor GTP-binding subunit ERF3B

Proteins and sites reported downstream:
1. EIF4EBP1: Ser65 [RLIMS-P; PMID 24466059]